Pathway: Carbon fixation pathways in prokaryotes - Ramlibacter tataouinensis
KEGG pathway rta00720
Organism: Ramlibacter tataouinensis (Prokaryotes > Bacteria > Betaproteobacteria > Ramlibacter)
The steps and any description are KEGG's general ones. This genome's genes are matched to them by orthology.
Class: Metabolism > Energy metabolism

[Reductive citrate cycle (Arnon-Buchanan cycle) (module M00173, partly present)]
Step 1: Acetyl-CoA => Pyruvate. Reaction R01196 or R10866. No gene is listed for this step.
Step 2: Pyruvate => Phosphoenolpyruvate. ATP + Pyruvate + H2O <=> AMP + Phosphoenolpyruvate + Orthophosphate (R00199, EC 2.7.9.2). Catalysed by pyruvate, water dikinase: ppsA (Rta_24170).
Step 3: Phosphoenolpyruvate => Oxaloacetate. Orthophosphate + Oxaloacetate <=> H2O + Phosphoenolpyruvate + CO2 (R00345, EC 4.1.1.31). Catalysed by phosphoenolpyruvate carboxylase: ppc (Rta_28690).
Step 4: Oxaloacetate => (S)-Malate. (S)-Malate + NAD+ <=> Oxaloacetate + NADH + H+ (R00342, EC 1.1.1.37). Catalysed by malate dehydrogenase: Rta_28060.
Step 5: (S)-Malate <=> Fumarate. (S)-Malate <=> Fumarate + H2O (R01082, EC 4.2.1.2). Catalysed by fumarate hydratase, class I: fumA (Rta_15830); fumarate hydratase, class II: fumC (Rta_15850).
Step 6: Fumarate <=> Succinate. Quinone + Succinate <=> Hydroquinone + Fumarate (R02164, EC 1.3.5.1). Catalysed by succinate dehydrogenase flavoprotein subunit: sdhA (Rta_28100); succinate dehydrogenase iron-sulfur subunit: sdhB (Rta_25290), sdhB (Rta_28110); succinate dehydrogenase cytochrome b subunit: Rta_28080; succinate dehydrogenase membrane anchor subunit: Rta_28090.
Step 7: Succinate => Succinyl-CoA. ATP + Succinate + CoA <=> ADP + Orthophosphate + Succinyl-CoA (R00405, EC 6.2.1.5). Catalysed by succinyl-CoA synthetase alpha subunit: sucD (Rta_37410); succinyl-CoA synthetase beta subunit: sucC (Rta_37420).
Step 8: Succinyl-CoA => 2-Oxoglutarate. Reaction R01197. No gene is listed for this step.
Step 9: 2-Oxoglutarate => Isocitrate. Isocitrate + NADP+ <=> 2-Oxoglutarate + CO2 + NADPH + H+ (R00267, EC 1.1.1.42). Catalysed by isocitrate dehydrogenase: icdA (Rta_21850).
Step 10: Isocitrate => cis-Aconitate. Isocitrate <=> cis-Aconitate + H2O (R01900, EC 4.2.1.3). Catalysed by aconitate hydratase 2 / 2-methylisocitrate dehydratase: acnB (Rta_28030); aconitate hydratase A / 2-methylisocitrate dehydratase: acnA (Rta_27960).
Step 11: cis-Aconitate => Citrate. Citrate <=> cis-Aconitate + H2O (R01325, EC 4.2.1.3). Catalysed by aconitate hydratase 2 / 2-methylisocitrate dehydratase: acnB; aconitate hydratase A / 2-methylisocitrate dehydratase: acnA.
Step 12: Citrate => (3S)-Citryl-CoA. Reaction R01322. No gene is listed for this step.
Step 13: (3S)-Citryl-CoA => Oxaloacetate + Acetyl-CoA. Reaction R00354. No gene is listed for this step.

[Dicarboxylate-hydroxybutyrate cycle (module M00374, partly present)]
Step 1: Acetyl-CoA => Pyruvate. Reaction R01196. No gene is listed for this step.
Step 2: Pyruvate => Phosphoenolpyruvate. Reaction R00199 (ppsA), as in step 2 of module M00173.
Step 3: Phosphoenolpyruvate => Oxaloacetate. Reaction R00345 (ppc), as in step 3 of module M00173.
Step 4: Oxaloacetate => (S)-Malate. Reaction R00342 (Rta_28060), as in step 4 of module M00173.
Step 5: (S)-Malate <=> Fumarate. Reaction R01082 (fumA, fumC), as in step 5 of module M00173.
Step 6: Fumarate <=> Succinate. Reaction R02164 (sdhA, sdhB, Rta_28080, Rta_28090), as in step 6 of module M00173.
Step 7: Succinate => Succinyl-CoA. Reaction R00405 (sucD, sucC), as in step 7 of module M00173.
Step 8: Succinyl-CoA => Succinate semialdehyde. Reaction R09280. No gene is listed for this step.
Step 9: Succinate semialdehyde => 4-Hydroxybutanoic acid. Reaction R09281. No gene is listed for this step.
Step 10: 4-Hydroxybutanoic acid => 4-Hydroxybutyryl-CoA. Reaction R09279. No gene is listed for this step.
Step 11: 4-Hydroxybutyryl-CoA => Crotonoyl-CoA. 4-Hydroxybutyryl-CoA <=> Crotonoyl-CoA + H2O (R10782, EC 4.2.1.120). Catalysed by 4-hydroxybutyryl-CoA dehydratase / vinylacetyl-CoA-Delta-isomerase: Rta_18760.
Step 12: Crotonoyl-CoA => (S)-3-Hydroxybutanoyl-CoA. Reaction R03026. No gene is listed for this step.
Step 13: (S)-3-Hydroxybutanoyl-CoA => Acetoacetyl-CoA. Reaction R01975. No gene is listed for this step.
Step 14: Acetoacetyl-CoA => Acetyl-CoA. 2 Acetyl-CoA <=> CoA + Acetoacetyl-CoA (R00238, EC 2.3.1.9). Catalysed by acetyl-CoA C-acetyltransferase: Rta_05680, Rta_18100.

[Further reactions]
* Acetyl-CoA => Malonyl-CoA. ATP + Acetyl-CoA + HCO3- <=> ADP + Orthophosphate + Malonyl-CoA (R00742, EC 6.4.1.2). Catalysed by acetyl-CoA carboxylase, biotin carboxylase subunit: accC (Rta_09990); acetyl-CoA carboxylase carboxyl transferase subunit alpha: accA (Rta_15420); acetyl-CoA carboxylase carboxyl transferase subunit beta: accD (Rta_28240); acetyl-CoA carboxylase biotin carboxyl carrier protein: accB (Rta_09980).
* (R)-Methylmalonyl-CoA <=> Succinyl-CoA (R00833, EC 5.4.99.2). Catalysed by methylmalonyl-CoA mutase: Rta_18230.
* 3-Methylfumaryl-CoA => (3S)-Citramalyl-CoA. 3-Methylfumaryl-CoA + H2O <=> (3S)-Citramalyl-CoA (R09282, EC 4.2.1.153). Catalysed by 3-methylfumaryl-CoA hydratase: Rta_14200, Rta_16620.
* 10-Formyltetrahydrofolate => 5,10-Methenyltetrahydrofolate. 5,10-Methenyltetrahydrofolate + H2O <=> 10-Formyltetrahydrofolate + H+ (R01655, EC 3.5.4.9). Catalysed by methylenetetrahydrofolate dehydrogenase (NADP+) / methenyltetrahydrofolate cyclohydrolase: folD (Rta_18640).
* 5,10-Methenyltetrahydrofolate => 5,10-Methylenetetrahydrofolate. 5,10-Methylenetetrahydrofolate + NADP+ <=> 5,10-Methenyltetrahydrofolate + NADPH (R01220, EC 1.5.1.5). Catalysed by methylenetetrahydrofolate dehydrogenase (NADP+) / methenyltetrahydrofolate cyclohydrolase: folD.
* 5,10-Methylenetetrahydrofolate => 5-Methyltetrahydrofolate. 5-Methyltetrahydrofolate + NAD+ <=> 5,10-Methylenetetrahydrofolate + NADH + H+ (R07168, EC 1.5.1.54). Catalysed by methylenetetrahydrofolate reductase (NADH): metF (Rta_06930).
* Acetate => Acetyl-CoA. ATP + Acetate + CoA <=> AMP + Diphosphate + Acetyl-CoA (R00235, EC 6.2.1.1). Catalysed by acetyl-CoA synthetase: Rta_10430, acsA (Rta_15940).
